Organism: Mediterraneibacter butyricigenes. Proteins placed by automatic annotation (unreviewed entries).

Member: fructose-bisphosphatase (EC 3.1.3.11). Genes: fbp (KGMB01110_05640, A0A391P5Q0)
  beta-D-fructose 1,6-bisphosphate + H2O = beta-D-fructose 6-phosphate + phosphate [RHEA:11064]
Member: glucose-6-phosphate isomerase (EC 5.3.1.9). Genes: pgi (KGMB01110_20720, A0A391P5U1)
  alpha-D-glucose 6-phosphate = beta-D-fructose 6-phosphate [RHEA:11816]
Member: triose-phosphate isomerase (EC 5.3.1.1). Genes: tpiA (KGMB01110_28860, A0A391P550)
  D-glyceraldehyde 3-phosphate = dihydroxyacetone phosphate [RHEA:18585]
Member: phosphoenolpyruvate carboxykinase (ATP) (EC 4.1.1.49). Genes: pckA (KGMB01110_24440, A0A391PAI6)
  oxaloacetate + ATP = phosphoenolpyruvate + ADP + CO2 [RHEA:18617]

Pathway: gluconeogenesis (carbohydrate biosynthesis) in Mediterraneibacter butyricigenes.
